Glycosylphosphatidylinositol-anchor biosynthesis in Hyalella azteca

Class: Glycolipid biosynthesis. Proteins placed by automatic annotation (unreviewed entries).

Other members. Genes: LOC108666922 (A0A8B7N806), LOC108670678 (A0A8B7NK20), LOC108671251 (A0A8B7NKQ2), LOC108672185 (A0A8B7NNN3), LOC108673621 (A0A8B7NVK2), LOC108679432 (A0A8B7PC10), LOC108681001 (A0A8B7PHF5), LOC108680466 (A0A8B7PHH7), LOC108681257 (A0A8B7PHX2), LOC108682224 (A0A8B7PKY1), LOC108682800 (A0A8B7PMV6)
